Glycerol degradation via glycerol kinase pathway in Georgenia soli

Class: Polyol metabolism. Proteins placed by automatic annotation (unreviewed entries).

Sub-pathway: sn-glycerol 3-phosphate from glycerol
Step 1 of 1: glycerol kinase (EC 2.7.1.30). Genes: glpK (ATJ97_2836, A0A2A9EP48)
  glycerol + ATP = sn-glycerol 3-phosphate + ADP + H(+) [RHEA:21644]
